# RNA processing > pre-mRNA splicing > spliceosome-associated non-snRNP MOS4-associated complex (MAC) > associated components > component MAC7

Organism: Lupinus albus
Source: MapMan bin assignment (PLAZA 5.0)

Genes assigned to this bin (1):
- Lalb_Chr17g0337761

Identifier: 16.2.5.2.3
Parent bin: RNA processing > pre-mRNA splicing > spliceosome-associated non-snRNP MOS4-associated complex (MAC) > associated components
